One subsystem of Path2Models BMID000000142685, a genome-scale metabolic model of Exiguobacterium antarcticum (strain B7): 4 reactions and 7 genes.
The model assigns no subsystems; reactions are grouped by the KEGG pathway of their KEGG reaction, so a group may be only a fragment of its pathway. Arrows are two-way because the pipeline did not curate directions.

1. L-Alanine:NAD+ oxidoreductase (deaminating), EC 1.4.1.1
   H2O + L-alanine zwitterion + NAD(+) <=> H(+) + NADH(2-) + NH4(+) + pyruvate  (intracellular)
   Genes: Eab7_2680

2. L-glutamate:NAD+ oxidoreductase (deaminating), EC 1.4.1.2, 1.4.1.3, 1.4.1.4
   H2O + NAD(+) + L-glutamate <=> H(+) + NADH(2-) + NH4(+) + 2-oxoglutarate  (intracellular)
   Genes: Eab7_1663 or Eab7_1577 or Eab7_1578 or Eab7_1624

3. acetyl-CoA:phosphate acetyltransferase, EC 2.3.1.8
   CoA + acetyl phosphate(2-) <=> acetyl-CoA(4-) + phosphate  (intracellular)
   Genes: Eab7_0206

4. ATP:acetate phosphotransferase, EC 2.7.2.1, 2.7.2.15
   acetyl phosphate(2-) + ADP <=> acetate + ATP  (intracellular)
   Genes: Eab7_2072

Genes: Eab7_2680, Eab7_1663, Eab7_1577, Eab7_1578, Eab7_1624, Eab7_0206, Eab7_2072

Subsystem: Taurine and hypotaurine metabolism